D-alanine biosynthesis in Candidatus Sodalis pierantonii str. SOPE

Class: Amino-acid biosynthesis. Proteins placed by automatic annotation (unreviewed entries).

Sub-pathway: D-alanine from L-alanine
Step 1 of 1: alanine racemase (EC 5.1.1.1). Genes: alr (SOPEG_1649, W0HIW4)
  L-alanine = D-alanine [RHEA:20249]
